L-tryptophan biosynthesis in Antrihabitans stalactiti

Class: Amino-acid biosynthesis. Proteins placed by automatic annotation (unreviewed entries).

Sub-pathway: L-tryptophan from chorismate
Step 1 of 5: anthranilate synthase (EC 4.1.3.27). Genes: trpE (FGL95_07960, A0A848K9E6)
  chorismate + L-glutamine = anthranilate + pyruvate + L-glutamate + H(+) [RHEA:21732]
Step 2 of 5: anthranilate phosphoribosyltransferase (EC 2.4.2.18). Genes: trpD (FGL95_07375, A0A848KCE7)
  N-(5-phospho-beta-D-ribosyl)anthranilate + diphosphate = 5-phospho-alpha-D-ribose 1-diphosphate + anthranilate [RHEA:11768]
Step 4 of 5: indole-3-glycerol-phosphate synthase (EC 4.1.1.48). Genes: trpC (FGL95_07970, A0A848K964)
  1-(2-carboxyphenylamino)-1-deoxy-D-ribulose 5-phosphate + H(+) = (1S,2R)-1-C-(indol-3-yl)glycerol 3-phosphate + CO2 + H2O [RHEA:23476]
Step 5 of 5: tryptophan synthase (EC 4.2.1.20). Genes: trpA (FGL95_07980, A0A848K836), trpB (FGL95_07975, A0A848KE34)
  (1S,2R)-1-C-(indol-3-yl)glycerol 3-phosphate + L-serine = D-glyceraldehyde 3-phosphate + L-tryptophan + H2O [RHEA:10532]
